Organism: Oryza sativa Japonica Group
Source: MapMan bin assignment (MapMan store resource 541)

Genes assigned to this bin (2):
- q8hcm6|q8hcm6_orysj
- LOC_Os09g08890

MapMan bin: Protein biosynthesis > organelle machinery > mitochondrial ribosome biogenesis > large ribosomal subunit proteome > component uL5m
Identifier: 17.6.1.2.5
Parent bin: Protein biosynthesis > organelle machinery > mitochondrial ribosome biogenesis > large ribosomal subunit proteome
